Organism: Nocardia nova SH22a. Proteins placed by automatic annotation (unreviewed entries).

Sub-pathway: sn-glycerol 3-phosphate from glycerol
Step 1 of 1: glycerol kinase (EC 2.7.1.30). Genes: glpK (NONO_c11350, W5T9R4)
  glycerol + ATP = sn-glycerol 3-phosphate + ADP + H(+) [RHEA:21644]

Pathway: glycerol degradation via glycerol kinase pathway (polyol metabolism) in Nocardia nova SH22a.
